Organism: Oryza alta
Source: MapMan bin assignment (PLAZA 5.0)

Genes assigned to this bin (4):
GWHGAZTO012829, GWHGAZTO013144, GWHGAZTO064867, GWHGAZTO065133

MapMan bin: RNA processing > pre-mRNA splicing > U2-type-intron-specific major spliceosome > U2 small nuclear ribonucleoprotein particle (snRNP) > U2AF pre-RNA splicing auxiliary factor heterodimer > large subunit U2AF2/U2AF65
Identifier: 16.2.1.2.11.2
Parent bin: RNA processing > pre-mRNA splicing > U2-type-intron-specific major spliceosome > U2 small nuclear ribonucleoprotein particle (snRNP) > U2AF pre-RNA splicing auxiliary factor heterodimer
